Carbohydrate-active enzymes of one genome, by CAZy family (locus or protein name [GenBank protein]).
Glycoside Hydrolases (GH) in 66 proteins; GlycosylTransferases (GT) in 70 proteins; Polysaccharide Lyases (PL) in 1 proteins; Carbohydrate Esterases (CE) in 6 proteins; Carbohydrate-Binding Modules (CBM) in 8 proteins

GH1 (1): KQ933_17020 [QWW67295.1]
GH2 (4): KQ933_11745 [QWW66300.1]; KQ933_18870 [QWW67636.1]; KQ933_00560 [QWW68233.1]; KQ933_17405 [QWW67366.1]
GH3 (1): KQ933_06110 (NagZ) [QWW69276.1]
GH4 (3): KQ933_24100 [QWW71706.1]; KQ933_24075 [QWW71701.1]; KQ933_25465 [QWW71959.1]
GH5 (1): KQ933_20935 [QWW68017.1]
GH10 (1): KQ933_25110 [QWW72187.1]
GH13 (4): KQ933_26495 (TreS) [QWW70372.1]; KQ933_13930 [QWW66715.1]; KQ933_29260 (TreY) [QWW70887.1]; KQ933_01525 [QWW68417.1]
GH15 (2): KQ933_09205 [QWW69855.1]; KQ933_08425 [QWW69715.1]
GH16 (1): KQ933_15435 [QWW67002.1]
GH20 (3): KQ933_25920 [QWW72043.1]; KQ933_17290 [QWW70326.1]; KQ933_26395 [QWW72132.1]
GH23 (8): KQ933_12755 [QWW66492.1]; KQ933_31720 [QWW72489.1]; KQ933_08470 [QWW70230.1]; KQ933_25405 [QWW72194.1]; KQ933_31700 [QWW72485.1]; KQ933_10245 [QWW70263.1]; KQ933_12730 [QWW66487.1]; KQ933_04190 [QWW68914.1]
GH25 (2): KQ933_21025 [QWW68031.1]; KQ933_12775 [QWW66496.1]
GH28 (1): KQ933_28290 [QWW70716.1]
GH33 (1): KQ933_15600 [QWW67034.1]
GH38 (1): KQ933_28775 [QWW70803.1]
GH39 (1): KQ933_24135 [QWW71713.1]
GH42 (1): KQ933_15145 [QWW66947.1]
GH43+CBM91 (1): KQ933_11725 [QWW66296.1]
GH51 (1): KQ933_27500 [QWW70563.1]
GH78 (1): KQ933_25040 [QWW71885.1]
GH94 (1): KQ933_24740 [QWW71831.1]
GH95 (1): KQ933_24705 [QWW71824.1]
GH102 (1): KQ933_19615 [QWW67777.1]
GH103 (4): KQ933_19440 [QWW67742.1]; KQ933_12780 [QWW66497.1]; KQ933_20215 [QWW67883.1]; KQ933_16595 [QWW67215.1]
GH108 (1): KQ933_11115 [QWW66192.1]
GH127 (2): KQ933_24935 [QWW71865.1]; KQ933_27595 [QWW70581.1]
GH141 (1): KQ933_25615 [QWW71986.1]
GH144 (2): KQ933_18810 [QWW67625.1]; KQ933_18740 [QWW67611.1]
GH151 (1): KQ933_24720 [QWW71827.1]
GH154 (1): KQ933_20000 [QWW67843.1]
GHnc (4): KQ933_00895 [QWW68296.1]; KQ933_15115 [QWW70306.1]; KQ933_28655 [QWW70782.1]; KQ933_01415 [QWW68395.1]
GT1 (4): KQ933_27910 [QWW70641.1]; KQ933_27920 [QWW70643.1]; KQ933_25175 (fragment) [QWW71906.1]; KQ933_25170 (fragment) [QWW71905.1]
GT2 (17): KQ933_25145 [QWW71902.1]; KQ933_29140 [QWW70864.1]; KQ933_26525 [QWW70377.1]; KQ933_25160 [QWW71904.1]; KQ933_12060 [QWW66361.1]; KQ933_26380 [QWW72129.1]; KQ933_04050 [QWW68891.1]; KQ933_25130 [QWW71899.1]; KQ933_26360 [QWW72126.1]; KQ933_25155 [QWW72189.1]; KQ933_25605 [QWW71984.1]; KQ933_26370 [QWW72127.1]; KQ933_29225 [QWW72233.1]; KQ933_25150 [QWW71903.1]; KQ933_20980 [QWW68025.1]; KQ933_21160 [QWW68056.1]; KQ933_30000 [QWW71021.1]
GT2+CEnc (1): KQ933_26365 [QWW72204.1]
GT4 (16): KQ933_25600 [QWW71983.1]; KQ933_22620 [QWW72156.1]; KQ933_15445 [QWW67004.1]; KQ933_04950 [QWW69060.1]; KQ933_27845 [QWW70628.1]; KQ933_22630 [QWW72157.1]; KQ933_15450 [QWW67005.1]; KQ933_18865 [QWW70338.1]; KQ933_03750 [QWW68834.1]; KQ933_25595 [QWW71982.1]; KQ933_27915 [QWW70642.1]; KQ933_13975 [QWW66724.1]; KQ933_25115 [QWW71897.1]; KQ933_13335 [QWW66601.1]; KQ933_25125 [QWW71898.1]; KQ933_18855 [QWW67634.1]
GT5 (1): KQ933_16760 (GlgA) [QWW67245.1]
GT8 (2): KQ933_16015 [QWW67107.1]; KQ933_15490 [QWW67012.1]
GT19 (1): KQ933_06735 (LpxB) [QWW69393.1]
GT20 (1): KQ933_21415 (OtsA) [QWW68103.1]
GT25 (3): KQ933_11505 [QWW66260.1]; KQ933_09305 [QWW69871.1]; KQ933_13120 [QWW66561.1]
GT26 (2): KQ933_01490 [QWW68410.1]; KQ933_25625 [QWW71988.1]
GT28 (1): KQ933_12670 (MurG) [QWW66476.1]
GT30 (1): KQ933_02100 (WaaA) [QWW68526.1]
GT35 (1): KQ933_16745 [QWW67242.1]
GT41 (1): KQ933_01370 [QWW68388.1]
GT51 (6): KQ933_19060 (MtgA) [QWW67674.1]; KQ933_03600 [QWW68806.1]; KQ933_03145 [QWW68721.1]; KQ933_20355 [QWW67907.1]; KQ933_29255 (PbpC) [QWW70886.1]; KQ933_05400 [QWW69144.1]
GT83 (1): KQ933_04045 [QWW68890.1]
GT84+GH189+GH94 (2): KQ933_19150 [QWW67690.1]; KQ933_26460 [QWW72143.1]
GT119 (1): KQ933_12675 (FtsW) [QWW66477.1]
GT121 (1): KQ933_13115 [QWW66560.1]
GTnc (7): KQ933_15495 [QWW67013.1]; KQ933_02225 [QWW68548.1]; KQ933_15470 [QWW67008.1]; KQ933_29165 [QWW70869.1]; KQ933_25640 [QWW71991.1]; KQ933_29120 [QWW70861.1]; KQ933_28440 [QWW70744.1]
PLnc (1): KQ933_23190 [QWW71539.1]
CE4 (3): KQ933_26230 [QWW72101.1]; KQ933_14180 (PuuE) [QWW66763.1]; KQ933_26170 [QWW72090.1]
CE9 (1): KQ933_18915 (NagA) [QWW67645.1]
CE11 (1): KQ933_12620 (LpxC) [QWW66466.1]
CBM48+GH13 (4): KQ933_27655 (TreZ) [QWW70590.1]; KQ933_27715 (GlgX) [QWW70602.1]; KQ933_16750 (GlgB) [QWW67243.1]; KQ933_16770 (GlgX) [QWW67247.1]
CBM50 (2): KQ933_04365 [QWW68947.1]; KQ933_16555 [QWW67207.1]
CBM50+CBM50 (1): KQ933_06155 [QWW69285.1]

Name of this entry: Rhizobium sp. WYJ-E13.